# Metabolism of xenobiotics by cytochrome P450 - Seriola dumerili (greater amberjack)
KEGG pathway sdu00980
Organism: Seriola dumerili (greater amberjack) (Eukaryotes > Animals > Fishes > other Teleostei)
Derived from the reference map by orthology, which does not show that the pathway is active here.
Class: Metabolism > Xenobiotics biodegradation and metabolism

[Reactions]
(1R,2S)-Naphthalene 1,2-oxide => (1R)-Hydroxy-(2R)-glutathionyl-1,2-dihydronaphthalene. (1R,2S)-Naphthalene 1,2-oxide + Glutathione <=> (1R)-Hydroxy-(2R)-glutathionyl-1,2-dihydronaphthalene (R07002, EC 2.5.1.18). Catalysed by glutathione S-transferase: 111219129, 111223247, 111223267, 111224860, 111225040, mgst3b (111225397), mgst3a (111229121), gsta.1 (111234920), gsto1 (111235201), gstt2 (111237454), gstt1a (111238533), 111240042; glutathione S-transferase kappa 1: gstk1 (111230099).
(1R,2S)-Naphthalene 1,2-oxide => 1,2-Dihydronaphthalene-1,2-diol. (1R,2S)-Naphthalene 1,2-oxide + H2O <=> 1,2-Dihydronaphthalene-1,2-diol (R07013, EC 3.3.2.9). Catalysed by microsomal epoxide hydrolase: ephx5 (111220582), ephx1 (111239530).
1,2-Dihydronaphthalene-1,2-diol => Naphthalene-1,2-diol. 1,2-Dihydronaphthalene-1,2-diol + NADP+ <=> Naphthalene-1,2-diol + NADPH + H+ (R07015, EC 1.3.1.20). Catalysed by dihydrodiol dehydrogenase / D-xylose 1-dehydrogenase (NADP): 111218641, dhdh.1 (111221353), dhdh.2 (111222353).
(1S,2R)-Naphthalene 1,2-oxide => (1R)-Glutathionyl-(2R)-hydroxy-1,2-dihydronaphthalene. (1S,2R)-Naphthalene 1,2-oxide + Glutathione <=> (1R)-Glutathionyl-(2R)-hydroxy-1,2-dihydronaphthalene (R07003, EC 2.5.1.18). Catalysed by glutathione S-transferase: 111219129, 111223247, 111223267, 111224860, 111225040, mgst3b, mgst3a, gsta.1, gsto1, gstt2, gstt1a, 111240042; glutathione S-transferase kappa 1: gstk1.
(1S,2R)-Naphthalene 1,2-oxide => (1S)-Hydroxy-(2S)-glutathionyl-1,2-dihydronaphthalene. (1S,2R)-Naphthalene 1,2-oxide + Glutathione <=> (1S)-Hydroxy-(2S)-glutathionyl-1,2-dihydronaphthalene (R07004, EC 2.5.1.18). Catalysed by glutathione S-transferase: 111219129, 111223247, 111223267, 111224860, 111225040, mgst3b, mgst3a, gsta.1, gsto1, gstt2, gstt1a, 111240042; glutathione S-transferase kappa 1: gstk1.
(1S,2R)-Naphthalene 1,2-oxide => 1,2-Dihydronaphthalene-1,2-diol. (1S,2R)-Naphthalene 1,2-oxide + H2O <=> 1,2-Dihydronaphthalene-1,2-diol (R07014, EC 3.3.2.9). Catalysed by microsomal epoxide hydrolase: ephx5, ephx1.
1-Nitronaphthalene-7,8-oxide => 1-Nitro-7-hydroxy-8-glutathionyl-7,8-dihydronaphthalene. 1-Nitronaphthalene-7,8-oxide + Glutathione <=> 1-Nitro-7-hydroxy-8-glutathionyl-7,8-dihydronaphthalene (R07023, EC 2.5.1.18). Catalysed by glutathione S-transferase: 111219129, 111223247, 111223267, 111224860, 111225040, mgst3b, mgst3a, gsta.1, gsto1, gstt2, gstt1a, 111240042; glutathione S-transferase kappa 1: gstk1.
1-Nitronaphthalene-7,8-oxide => 1-Nitro-7-glutathionyl-8-hydroxy-7,8-dihydronaphthalene. 1-Nitronaphthalene-7,8-oxide + Glutathione <=> 1-Nitro-7-glutathionyl-8-hydroxy-7,8-dihydronaphthalene (R07024, EC 2.5.1.18). Catalysed by glutathione S-transferase: 111219129, 111223247, 111223267, 111224860, 111225040, mgst3b, mgst3a, gsta.1, gsto1, gstt2, gstt1a, 111240042; glutathione S-transferase kappa 1: gstk1.
1-Nitronaphthalene-5,6-oxide => 1-Nitro-5-hydroxy-6-glutathionyl-5,6-dihydronaphthalene. 1-Nitronaphthalene-5,6-oxide + Glutathione <=> 1-Nitro-5-hydroxy-6-glutathionyl-5,6-dihydronaphthalene (R07025, EC 2.5.1.18). Catalysed by glutathione S-transferase: 111219129, 111223247, 111223267, 111224860, 111225040, mgst3b, mgst3a, gsta.1, gsto1, gstt2, gstt1a, 111240042; glutathione S-transferase kappa 1: gstk1.
1-Nitronaphthalene-5,6-oxide => 1-Nitro-5-glutathionyl-6-hydroxy-5,6-dihydronaphthalene. 1-Nitronaphthalene-5,6-oxide + Glutathione <=> 1-Nitro-5-glutathionyl-6-hydroxy-5,6-dihydronaphthalene (R07026, EC 2.5.1.18). Catalysed by glutathione S-transferase: 111219129, 111223247, 111223267, 111224860, 111225040, mgst3b, mgst3a, gsta.1, gsto1, gstt2, gstt1a, 111240042; glutathione S-transferase kappa 1: gstk1.
1-Nitronaphthalene-5,6-oxide => 1-Nitro-5,6-dihydroxy-dihydronaphthalene. 1-Nitronaphthalene-5,6-oxide + H2O <=> 1-Nitro-5,6-dihydroxy-dihydronaphthalene (R07027, EC 3.3.2.9). Catalysed by microsomal epoxide hydrolase: ephx5, ephx1.
Bromobenzene-3,4-oxide => 3,4-Dihydro-3-hydroxy-4-S-glutathionyl bromobenzene. Bromobenzene-3,4-oxide + Glutathione <=> 3,4-Dihydro-3-hydroxy-4-S-glutathionyl bromobenzene (R07069, EC 2.5.1.18). Catalysed by glutathione S-transferase: 111219129, 111223247, 111223267, 111224860, 111225040, mgst3b, mgst3a, gsta.1, gsto1, gstt2, gstt1a, 111240042; glutathione S-transferase kappa 1: gstk1.
Bromobenzene-3,4-oxide => Bromobenzene-3,4-dihydrodiol. Bromobenzene-3,4-oxide + H2O <=> Bromobenzene-3,4-dihydrodiol (R07071, EC 3.3.2.9). Catalysed by microsomal epoxide hydrolase: ephx5, ephx1.
Bromobenzene-2,3-oxide => 2,3-Dihydro-2-S-glutathionyl-3-hydroxy bromobenzene. Bromobenzene-2,3-oxide + Glutathione <=> 2,3-Dihydro-2-S-glutathionyl-3-hydroxy bromobenzene (R07070, EC 2.5.1.18). Catalysed by glutathione S-transferase: 111219129, 111223247, 111223267, 111224860, 111225040, mgst3b, mgst3a, gsta.1, gsto1, gstt2, gstt1a, 111240042; glutathione S-transferase kappa 1: gstk1.
Bromobenzene-2,3-oxide => Bromobenzene-2,3-dihydrodiol. Bromobenzene-2,3-oxide + H2O <=> Bromobenzene-2,3-dihydrodiol (R07072, EC 3.3.2.9). Catalysed by microsomal epoxide hydrolase: ephx5, ephx1.
Benzo[a]pyrene => Benzo[a]pyrene-4,5-oxide + Benzo[a]pyrene-9,10-oxide + Benzo[a]pyrene-7,8-oxide. Benzo[a]pyrene + NADPH + Oxygen + H+ <=> Benzo[a]pyrene-9,10-oxide + NADP+ + H2O (R07079, EC 1.14.14.1). Catalysed by cytochrome P450 family 1 subfamily B1: cyp1b1 (111220624).
Benzo[a]pyrene-7,8-oxide => Benzo[a]pyrene-7,8-dihydrodiol. Benzo[a]pyrene-7,8-oxide + H2O <=> Benzo[a]pyrene-7,8-dihydrodiol (R07082, EC 3.3.2.9). Catalysed by microsomal epoxide hydrolase: ephx5, ephx1.
Benzo[a]pyrene-7,8-dihydrodiol => 7,8-Dihydro-7-hydroxy-8-S-glutathionyl-benzo[a]pyrene. Benzo[a]pyrene-7,8-dihydrodiol + Glutathione <=> 7,8-Dihydro-7-hydroxy-8-S-glutathionyl-benzo[a]pyrene + H2O (R07084, EC 2.5.1.18). Catalysed by glutathione S-transferase: 111219129, 111223247, 111223267, 111224860, 111225040, mgst3b, mgst3a, gsta.1, gsto1, gstt2, gstt1a, 111240042; glutathione S-transferase kappa 1: gstk1.
Benzo[a]pyrene-7,8-dihydrodiol => Benzo[a]pyrene-7,8-dihydrodiol-9,10-oxide. Benzo[a]pyrene-7,8-dihydrodiol + NADPH + Oxygen + H+ <=> Benzo[a]pyrene-7,8-dihydrodiol-9,10-oxide + NADP+ + H2O (R07085, EC 1.14.14.1). Catalysed by cytochrome P450 family 1 subfamily B1: cyp1b1.
9-Hydroxybenzo[a]pyrene => 9-Hydroxybenzo[a]pyrene-4,5-oxide. 9-Hydroxybenzo[a]pyrene + NADPH + Oxygen + H+ <=> 9-Hydroxybenzo[a]pyrene-4,5-oxide + NADP+ + H2O (R07087, EC 1.14.14.1). Catalysed by cytochrome P450 family 1 subfamily B1: cyp1b1.
Benzo[a]pyrene-4,5-oxide => 4,5-Dihydro-4-hydroxy-5-S-glutathionyl-benzo[a]pyrene. Benzo[a]pyrene-4,5-oxide + Glutathione <=> 4,5-Dihydro-4-hydroxy-5-S-glutathionyl-benzo[a]pyrene (R07083, EC 2.5.1.18). Catalysed by glutathione S-transferase: 111219129, 111223247, 111223267, 111224860, 111225040, mgst3b, mgst3a, gsta.1, gsto1, gstt2, gstt1a, 111240042; glutathione S-transferase kappa 1: gstk1.
Benzo[a]pyrene => Benzo[a]pyrene-4,5-oxide + Benzo[a]pyrene-9,10-oxide + Benzo[a]pyrene-7,8-oxide. Benzo[a]pyrene + NADPH + Oxygen + H+ <=> Benzo[a]pyrene-7,8-oxide + NADP+ + H2O (R07080, EC 1.14.14.1). Catalysed by cytochrome P450 family 1 subfamily B1: cyp1b1.
Benzo[a]pyrene => Benzo[a]pyrene-4,5-oxide + Benzo[a]pyrene-9,10-oxide + Benzo[a]pyrene-7,8-oxide. Benzo[a]pyrene + NADPH + Oxygen + H+ <=> Benzo[a]pyrene-4,5-oxide + NADP+ + H2O (R07081, EC 1.14.14.1). Catalysed by cytochrome P450 family 1 subfamily B1: cyp1b1.
2,2-Dichloroacetaldehyde => S-(2,2-Dichloro-1-hydroxy)ethyl glutathione. 2,2-Dichloroacetaldehyde + Glutathione <=> S-(2,2-Dichloro-1-hydroxy)ethyl glutathione (R07091, EC 2.5.1.18). Catalysed by glutathione S-transferase: 111219129, 111223247, 111223267, 111224860, 111225040, mgst3b, mgst3a, gsta.1, gsto1, gstt2, gstt1a, 111240042; glutathione S-transferase kappa 1: gstk1.
1,1-Dichloroethylene epoxide => 2-(S-Glutathionyl)acetyl chloride. 1,1-Dichloroethylene epoxide + Glutathione <=> 2-(S-Glutathionyl)acetyl chloride + Hydrochloric acid (R07092, EC 2.5.1.18). Catalysed by glutathione S-transferase: 111219129, 111223247, 111223267, 111224860, 111225040, mgst3b, mgst3a, gsta.1, gsto1, gstt2, gstt1a, 111240042; glutathione S-transferase kappa 1: gstk1.
2-(S-Glutathionyl)acetyl chloride => 2-(S-Glutathionyl)acetyl glutathione. 2-(S-Glutathionyl)acetyl chloride + Glutathione <=> 2-(S-Glutathionyl)acetyl glutathione + Hydrochloric acid (R07094, EC 2.5.1.18). Catalysed by glutathione S-transferase: 111219129, 111223247, 111223267, 111224860, 111225040, mgst3b, mgst3a, gsta.1, gsto1, gstt2, gstt1a, 111240042; glutathione S-transferase kappa 1: gstk1.
Chloroacetyl chloride => S-(2-Chloroacetyl)glutathione. Chloroacetyl chloride + Glutathione <=> S-(2-Chloroacetyl)glutathione + Hydrochloric acid (R07093, EC 2.5.1.18). Catalysed by glutathione S-transferase: 111219129, 111223247, 111223267, 111224860, 111225040, mgst3b, mgst3a, gsta.1, gsto1, gstt2, gstt1a, 111240042; glutathione S-transferase kappa 1: gstk1.
Chloral hydrate => Trichloroacetate. Chloral hydrate + NAD+ <=> Trichloroacetate + NADH + H+ (R07104, EC 1.2.1.5). Catalysed by aldehyde dehydrogenase (NAD(P)+): aldh3b1 (111217457), aldh3b4 (111229303).
Chloral hydrate => Trichloroethanol. Chloral hydrate + NADH + H+ <=> Trichloroethanol + NAD+ + H2O (R07105, EC 1.1.1.1). Catalysed by S-(hydroxymethyl)glutathione dehydrogenase / alcohol dehydrogenase: 111225415, 111225464, 111225468, 111225847, 111232378, 111232387.
Trichloroethanol <=> Trichloroethanol glucuronide. Trichloroethanol + UDP-glucuronate <=> Trichloroethanol glucuronide + UDP (R07106, EC 2.4.1.17). Catalysed by glucuronosyltransferase: 111217132, 111217152, ugt1a1 (111218881), 111219179, ugt5g1 (111226879), 111228806, 111228807, 111236529, 111238535.
Trichloroethene => S-(1,2-Dichlorovinyl)glutathione. Trichloroethene + Glutathione <=> S-(1,2-Dichlorovinyl)glutathione + Hydrochloric acid (R07100, EC 2.5.1.18). Catalysed by glutathione S-transferase: 111219129, 111223247, 111223267, 111224860, 111225040, mgst3b, mgst3a, gsta.1, gsto1, gstt2, gstt1a, 111240042; glutathione S-transferase kappa 1: gstk1.
2-Bromoacetaldehyde => S-(Formylmethyl)glutathione. 2-Bromoacetaldehyde + Glutathione <=> S-(Formylmethyl)glutathione + Hydrobromic acid (R07116, EC 2.5.1.18). Catalysed by glutathione S-transferase: 111219129, 111223247, 111223267, 111224860, 111225040, mgst3b, mgst3a, gsta.1, gsto1, gstt2, gstt1a, 111240042; glutathione S-transferase kappa 1: gstk1.
1,2-Dibromoethane => Glutathione episulfonium ion. 1,2-Dibromoethane + Glutathione + H+ <=> Glutathione episulfonium ion + 2 Hydrobromic acid (R07113, EC 2.5.1.18). Catalysed by glutathione S-transferase: 111219129, 111223247, 111223267, 111224860, 111225040, mgst3b, mgst3a, gsta.1, gsto1, gstt2, gstt1a, 111240042; glutathione S-transferase kappa 1: gstk1.
Aflatoxin B1-exo-8,9-epoxide => Aflatoxin B1exo-8,9-epoxide-GSH. Aflatoxin B1-exo-8,9-epoxide + Glutathione <=> Aflatoxin B1exo-8,9-epoxide-GSH (R09409, EC 2.5.1.18). Catalysed by glutathione S-transferase: 111219129, 111223247, 111223267, 111224860, 111225040, mgst3b, mgst3a, gsta.1, gsto1, gstt2, gstt1a, 111240042; glutathione S-transferase kappa 1: gstk1.
Aflatoxin B1-exo-8,9-epoxide => Aflatoxin B1 diol. Aflatoxin B1-exo-8,9-epoxide + H2O <=> Aflatoxin B1 diol (R09410, EC 3.3.2.9). Catalysed by microsomal epoxide hydrolase: ephx5, ephx1.
Aflatoxin B1 dialdehyde <=> 1,2,3,4-Tetrahydro-alpha,7-dihydroxy-beta-(hydroxymethyl)-9-methoxy-3,4-dioxocyclopenta[c][1]benzopyran-6-propanal (R09412). Catalysed by aflatoxin B1 aldehyde reductase: akr7a3 (111223978).
1,2,3,4-Tetrahydro-alpha,7-dihydroxy-beta-(hydroxymethyl)-9-methoxy-3,4-dioxocyclopenta[c][1]benzopyran-6-propanal <=> 6-[2,3-Dihydroxy-1-(hydroxymethyl)propyl]-1,2-dihydro-7-hydroxy-9-methoxy-cyclopenta[c][1]benzopyran-3,4-dione (R09414). Catalysed by aflatoxin B1 aldehyde reductase: akr7a3.
Aflatoxin B1 dialdehyde <=> alpha-(1,2-Dihydroxyethyl)-1,2,3,4-tetrahydro-7-hydroxy-9-methoxy-3,4-dioxocyclopenta[c][1]benzopyran-6-acetaldehyde (R09413). Catalysed by aflatoxin B1 aldehyde reductase: akr7a3.
alpha-(1,2-Dihydroxyethyl)-1,2,3,4-tetrahydro-7-hydroxy-9-methoxy-3,4-dioxocyclopenta[c][1]benzopyran-6-acetaldehyde <=> 6-[2,3-Dihydroxy-1-(hydroxymethyl)propyl]-1,2-dihydro-7-hydroxy-9-methoxy-cyclopenta[c][1]benzopyran-3,4-dione (R09415). Catalysed by aflatoxin B1 aldehyde reductase: akr7a3.
7,12-Dimethylbenz[a]anthracene => 1a,11b-Dihydro-4,9-dimethylbenz[a]anthra[3,4-b]oxirene. 7,12-Dimethylbenz[a]anthracene + Oxygen + NADPH + H+ <=> 1a,11b-Dihydro-4,9-dimethylbenz[a]anthra[3,4-b]oxirene + H2O + NADP+ (R09416, EC 1.14.14.1). Catalysed by cytochrome P450 family 1 subfamily B1: cyp1b1.
1a,11b-Dihydro-4,9-dimethylbenz[a]anthra[3,4-b]oxirene => trans-3,4-Dihydro-3,4-dihydroxy-7,12-dimethylbenz[a]anthracene. 1a,11b-Dihydro-4,9-dimethylbenz[a]anthra[3,4-b]oxirene + H2O <=> trans-3,4-Dihydro-3,4-dihydroxy-7,12-dimethylbenz[a]anthracene (R09417, EC 3.3.2.9). Catalysed by microsomal epoxide hydrolase: ephx5, ephx1.
trans-3,4-Dihydro-3,4-dihydroxy-7,12-dimethylbenz[a]anthracene => (1aalpha,2beta,3alpha,11calpha)-1a,2,3,11c-Tetrahydro-6,11-dimethylbenzo[6,7]phenanthro[3,4-b]oxirene-2,3-diol. trans-3,4-Dihydro-3,4-dihydroxy-7,12-dimethylbenz[a]anthracene + Oxygen + NADPH + H+ <=> (1aalpha,2beta,3alpha,11calpha)-1a,2,3,11c-Tetrahydro-6,11-dimethylbenzo[6,7]phenanthro[3,4-b]oxirene-2,3-diol + H2O + NADP+ (R09418, EC 1.14.14.1). Catalysed by cytochrome P450 family 1 subfamily B1: cyp1b1.
4-(N-Nitrosomethylamino)-1-(3-pyridyl)-1-butanone => 4-(Methylnitrosamino)-1-(3-pyridyl)-1-butanol. 4-(N-Nitrosomethylamino)-1-(3-pyridyl)-1-butanone + NADPH + H+ <=> 4-(Methylnitrosamino)-1-(3-pyridyl)-1-butanol + NADP+ (R09420, EC 1.1.1.146, 1.1.1.184). Catalysed by carbonyl reductase 1: cbr1 (111223859); corticosteroid 11-beta-dehydrogenase isozyme 1: hsd11b1la (111232186).
Links 4-(Methylnitrosamino)-1-(3-pyridyl)-1-butanol and 4-(Methylnitrosamino)-1-(3-pyridyl)-1-butanol glucuronide. 4-(Methylnitrosamino)-1-(3-pyridyl)-1-butanol + UDP-glucuronate <=> 4-(Methylnitrosamino)-1-(3-pyridyl)-1-butanol glucuronide + UDP (R09426, EC 2.4.1.17). Catalysed by glucuronosyltransferase: 111217132, 111217152, ugt1a1, 111219179, ugt5g1, 111228806, 111228807, 111236529, 111238535.
Links 4-(Methylnitrosamino)-1-(3-pyridyl)-1-butanol and NNAL-N-glucuronide. 4-(Methylnitrosamino)-1-(3-pyridyl)-1-butanol + UDP-glucuronate <=> NNAL-N-glucuronide + UDP (R09427, EC 2.4.1.17). Catalysed by glucuronosyltransferase: 111217132, 111217152, ugt1a1, 111219179, ugt5g1, 111228806, 111228807, 111236529, 111238535.
7,12-Dimethylbenz[a]anthracene => 7,12-Dimethylbenz[a]anthracene 5,6-oxide. 7,12-Dimethylbenz[a]anthracene + Oxygen + NADPH + H+ <=> 7,12-Dimethylbenz[a]anthracene 5,6-oxide + H2O + NADP+ (R09442, EC 1.14.14.1). Catalysed by cytochrome P450 family 1 subfamily B1: cyp1b1.
7,12-Dimethylbenz[a]anthracene 5,6-oxide => trans-5,6-Dihydro-5,6-dihydroxy-7,12-dimethylbenz[a]anthracene. 7,12-Dimethylbenz[a]anthracene 5,6-oxide + H2O <=> trans-5,6-Dihydro-5,6-dihydroxy-7,12-dimethylbenz[a]anthracene (R09443, EC 3.3.2.9). Catalysed by microsomal epoxide hydrolase: ephx5, ephx1.
